A KEGG organism pathway
Organism: Roseovarius mucosus (Prokaryotes > Bacteria > Alphaproteobacteria > Roseovarius)
Projected from a reference pathway through KEGG orthologs, so not all of it need apply to this organism.
Only part of this genome's gene assignments is listed here.

Reactions
- L-Tyrosine <=> 3-(4-Hydroxyphenyl)pyruvate. L-Tyrosine + 2-Oxoglutarate <=> 3-(4-Hydroxyphenyl)pyruvate + L-Glutamate (R00734, EC 2.6.1.1). Catalysed by aspartate aminotransferase: tyrB (ROSMUCSMR3_01460).
- Prephenate => 3-(4-Hydroxyphenyl)pyruvate. Prephenate + NAD+ <=> 3-(4-Hydroxyphenyl)pyruvate + CO2 + NADH + H+ (R01728, EC 1.3.1.12). Catalysed by cyclohexadieny/prephenate dehydrogenase: tyrA (ROSMUCSMR3_01256).

This pathway is Novobiocin biosynthesis - Roseovarius mucosus.
KEGG pathway rmm00401
Class: Metabolism > Biosynthesis of other secondary metabolites
